Organism: Microbacterium radiodurans. Proteins placed by automatic annotation (unreviewed entries).

Sub-pathway: succinyl-CoA from 2-oxoglutarate (dehydrogenase route)
Step 1 of 1: dihydrolipoyllysine-residue succinyltransferase (EC 2.3.1.61); oxoglutarate dehydrogenase (succinyl-transferring) (EC 1.2.4.2). Genes: F6B42_11560 (A0A5J5IRQ3)
  N(6)-[(R)-dihydrolipoyl]-L-lysyl-[protein] + succinyl-CoA = N(6)-[(R)-S(8)-succinyldihydrolipoyl]-L-lysyl-[protein] + CoA [RHEA:15213]
  N(6)-[(R)-lipoyl]-L-lysyl-[protein] + 2-oxoglutarate + H(+) = N(6)-[(R)-S(8)-succinyldihydrolipoyl]-L-lysyl-[protein] + CO2 [RHEA:12188]

Sub-pathway: succinate from succinyl-CoA (ligase route)
Step 1 of 1: succinate--CoA ligase (ADP-forming) (EC 6.2.1.5); succinate--CoA ligase (GDP-forming) (EC 6.2.1.4). Genes: sucD (F6B42_10615, A0A5J5IND9), sucC (F6B42_10610, A0A5J5IR97)
  succinate + ATP + CoA = succinyl-CoA + ADP + phosphate [RHEA:17661]
  GTP + succinate + CoA = succinyl-CoA + GDP + phosphate [RHEA:22120]

Sub-pathway: fumarate from succinate (eukaryal route)
Step 1 of 1: succinate dehydrogenase (EC 1.3.5.1). Genes: F6B42_11065 (A0A5J5IRH2)
  a quinone + succinate = fumarate + a quinol [RHEA:40523]

Sub-pathway: (S)-malate from fumarate
Step 1 of 1: fumarate hydratase (EC 4.2.1.2). Genes: fumC (F6B42_06345, A0A5J5ITE8)
  (S)-malate = fumarate + H2O [RHEA:12460]

Sub-pathway: oxaloacetate from (S)-malate (quinone route)
Step 1 of 1: malate dehydrogenase (quinone) (EC 1.1.5.4). Genes: mqo (F6B42_12330, A0A5J5IRH8)
  (S)-malate + a quinone = a quinol + oxaloacetate [RHEA:46012]

Sub-pathway: isocitrate from oxaloacetate
Step 1 of 2: citrate synthase (unknown stereospecificity) (EC 2.3.3.16); citrate (Si)-synthase (EC 2.3.3.1). Genes: F6B42_06615 (A0A5J5ITL0), F6B42_04275 (A0A5J5IVG1)
  oxaloacetate + acetyl-CoA + H2O = citrate + CoA + H(+) [RHEA:16845]
Step 2 of 2: aconitate hydratase (EC 4.2.1.3). Genes: F6B42_08745 (A0A5J5IRH4)
  citrate = D-threo-isocitrate [RHEA:10336]

Pathway: tricarboxylic acid cycle (carbohydrate metabolism) in Microbacterium radiodurans.
